One subsystem of AGORA2 Fusobacterium necrogenes NCTC10723, a genome-scale metabolic model of Fusobacterium necrogenes NCTC10723, version 2.01: 4 reactions and 4 genes.

reaction | equation | compartment | EC | gene rule | PMID
Acetoacetyl Coenzyme A:Acetate Coa-Transferase | Acetoacetate + ATP + CoA -> Acetoacetyl-CoA + AMP + Diphosphate | cytosol | 6.2.1.16 | Fusobacterium_necrogenes_NCTC10723__.RAST.CDS.444 and unknown gene | -
2-Oxobutanoate formate lyase | 2-Oxobutanoate + CoA -> Formate + Propanoyl-CoA | cytosol | 2.3.1.54 | Fusobacterium_necrogenes_NCTC10723__.RAST.CDS.1687 | -
Phosphate acetyltransferase | phosphate + Propanoyl-CoA -> CoA + Propanoyl phosphate | cytosol | 2.3.1.8 | Fusobacterium_necrogenes_NCTC10723__.RAST.CDS.467 | -
Propionate kinase | ADP + Propanoyl phosphate <-> ATP + Propionate | cytosol | 2.7.2.1 | Fusobacterium_necrogenes_NCTC10723__.RAST.CDS.468 | -

Genes: Fusobacterium_necrogenes_NCTC10723__.RAST.CDS.444, Fusobacterium_necrogenes_NCTC10723__.RAST.CDS.1687, Fusobacterium_necrogenes_NCTC10723__.RAST.CDS.468, Fusobacterium_necrogenes_NCTC10723__.RAST.CDS.467

Subsystem: Propanoate metabolism